# Glyoxylate and dicarboxylate metabolism - Chrysoperla carnea
KEGG pathway ccrn00630
Organism: Chrysoperla carnea (Eukaryotes > Animals > Insects > other Insecta)
Derived from the reference map by orthology, which does not show that the pathway is active here.
Class: Metabolism > Carbohydrate metabolism

## Photorespiration (module M00532, partly present)
Step 1: D-Ribulose 1,5-bisphosphate => 2-Phosphoglycolate + 3-Phospho-D-glycerate. Reaction R03140. No gene is listed for this step.
Step 2: 2-Phosphoglycolate => Glycolate. 2-Phosphoglycolate + H2O <=> Glycolate + Orthophosphate (R01334, EC 3.1.3.18). Catalysed by phosphoglycolate phosphatase: 123292857.
Step 3: Glycolate + Oxygen <=> Glyoxylate + Hydrogen peroxide (R00475, EC 1.1.3.15). Catalysed by (S)-2-hydroxy-acid oxidase: Hao (123299981).
Step 4: Hydrogen peroxide => Oxygen. 2 Hydrogen peroxide <=> Oxygen + 2 H2O (R00009, EC 1.11.1.6). Catalysed by catalase: 123295367, 123295371, 123297610, 123299251.
Step 5: From the product of step 3: Glyoxylate + L-Glutamate => 2-Oxoglutarate + Glycine. Glycine + 2-Oxoglutarate <=> Glyoxylate + L-Glutamate (R00372, EC 2.6.1.44). Catalysed by alanine-glyoxylate transaminase / (R)-3-amino-2-methylpropionate-pyruvate transaminase: 123297884; alanine-glyoxylate transaminase / serine-glyoxylate transaminase / serine-pyruvate transaminase: Agxt (123295262).
* Alternative to step 5: Glyoxylate => Glycine. L-Alanine + Glyoxylate <=> Pyruvate + Glycine (R00369, EC 2.6.1.44). Catalysed by alanine-glyoxylate transaminase / (R)-3-amino-2-methylpropionate-pyruvate transaminase: 123297884; alanine-glyoxylate transaminase / serine-glyoxylate transaminase / serine-pyruvate transaminase: Agxt.
Step 6: Glycine => L-Serine. 5,10-Methylenetetrahydrofolate + Glycine + H2O <=> Tetrahydrofolate + L-Serine (R00945, EC 2.1.2.1). Catalysed by glycine hydroxymethyltransferase: Shmt (123296551).
Step 7: L-Serine + Glyoxylate <=> Hydroxypyruvate + Glycine (R00588, EC 2.6.1.45). Catalysed by alanine-glyoxylate transaminase / serine-glyoxylate transaminase / serine-pyruvate transaminase: Agxt.
Step 8: Hydroxypyruvate => D-Glycerate. D-Glycerate + NAD+ <=> Hydroxypyruvate + NADH + H+ (R01388, EC 1.1.1.81). Catalysed by glyoxylate/hydroxypyruvate reductase: 123300210. Alternatively: D-Glycerate + NADP+ <=> Hydroxypyruvate + NADPH + H+ (R01392, EC 1.1.1.79, 1.1.1.81). Catalysed by glyoxylate/hydroxypyruvate reductase: 123300210.
Step 9: D-Glycerate => 3-Phospho-D-glycerate. Reaction R01514. No gene is listed for this step.
Step 10: From the product of step 7: Glycine => Ammonia. Glycine + Tetrahydrofolate + NAD+ <=> 5,10-Methylenetetrahydrofolate + Ammonia + CO2 + NADH + H+ (R01221, EC 1.4.1.27). Catalysed by glycine cleavage system P protein (glycine dehydrogenase): 123305270; dihydrolipoyl dehydrogenase: 123290734; glycine cleavage system T protein (aminomethyltransferase): 123304975; glycine cleavage system H protein: ppl (123295669).

## Glyoxylate cycle (module M00012, partly present)
Step 1: Acetyl-CoA + Oxaloacetate <=> Citrate. Citrate + CoA <=> Acetyl-CoA + H2O + Oxaloacetate (R00351, EC 2.3.3.1). Catalysed by citrate synthase: kdn (123304600).
Step 2: Citrate <=> cis-Aconitate. Citrate <=> cis-Aconitate + H2O (R01325, EC 4.2.1.3). Catalysed by aconitate hydratase: 123294495, 123306113.
Step 3: cis-Aconitate <=> Isocitrate. Isocitrate <=> cis-Aconitate + H2O (R01900, EC 4.2.1.3). Catalysed by aconitate hydratase: 123294495, 123306113.
Step 4: Isocitrate => Glyoxylate. Reaction R00479. No gene is listed for this step.
Step 5: Acetyl-CoA + Glyoxylate => (S)-Malate. Reaction R00472 or R00473 then R10612. No gene is listed for this step.
Step 6: (S)-Malate <=> Oxaloacetate. (S)-Malate + NAD+ <=> Oxaloacetate + NADH + H+ (R00342, EC 1.1.1.37). Catalysed by malate dehydrogenase: Mdh1 (123294558); malate dehydrogenase: 123295954, 123300144, 123300770.

## Further reactions
* Acetyl-CoA => Acetoacetyl-CoA. 2 Acetyl-CoA <=> CoA + Acetoacetyl-CoA (R00238, EC 2.3.1.9). Catalysed by acetyl-CoA C-acetyltransferase: Acat1 (123300266), Acat2 (123305660).
* Propanoyl-CoA => (S)-Methylmalonyl-CoA. ATP + Propanoyl-CoA + HCO3- <=> ADP + Orthophosphate + (S)-Methylmalonyl-CoA (R01859, EC 6.4.1.3). Catalysed by propionyl-CoA carboxylase alpha subunit: 123291819; propionyl-CoA carboxylase beta subunit: 123296414, 123297800, 123300130, 123302351.
* Glycolate <=> Glyoxylate. Glycolate + NADP+ <=> Glyoxylate + NADPH + H+ (R00465, EC 1.1.1.79). Catalysed by glyoxylate/hydroxypyruvate reductase: 123300210.
* L-Glutamate => L-Glutamine. ATP + L-Glutamate + Ammonia <=> ADP + Orthophosphate + L-Glutamine (R00253, EC 6.3.1.2). Catalysed by glutamine synthetase: Gs2 (123295066).
* Hydroxypyruvate <=> 2-Hydroxy-3-oxopropanoate (R01394, EC 5.3.1.22). Catalysed by hydroxypyruvate isomerase: Gip (123291823).
* D-Glycerate => 2-Phospho-D-glycerate. D-Glycerate + ATP <=> 2-Phospho-D-glycerate + ADP (R08572, EC 2.7.1.165). Catalysed by glycerate 2-kinase: 123295518.
* Acetate => Acetyl-CoA. ATP + Acetate + CoA <=> AMP + Diphosphate + Acetyl-CoA (R00235, EC 6.2.1.1). Catalysed by acetyl-CoA synthetase: AcCoAS (123295226).
* N-Formylderivatives => Formate. L-Formylkynurenine + H2O <=> Formate + L-Kynurenine (R01959, EC 3.5.1.9). Catalysed by arylformamidase: 123291484, 123293168.

## Modules complete in this genome
* Glycine cleavage system (M00621)
